Campylobacter concisus P11CDO-S1

Carbohydrate-active enzymes of this genome, by CAZy family (locus or protein name [GenBank protein]).
Taxonomy ID: 199
Lineage: cellular organisms; Bacteria; Pseudomonadati; Campylobacterota; Epsilonproteobacteria; Campylobacterales; Campylobacteraceae; Campylobacter
Glycoside Hydrolases (GH) in 4 proteins; GlycosylTransferases (GT) in 27 proteins; Polysaccharide Lyases (PL) in 1 proteins; Carbohydrate Esterases (CE) in 1 proteins; Carbohydrate-Binding Modules (CBM) in 1 proteins

GH3
  CVT07_04075 [QPH93628.1]
GH23
  CVT07_02425 [QPH93330.1]
GH23+CBM50+CBM50
  CVT07_06390 [QPH94050.1]
GHnc
  CVT07_01950 [QPH94732.1]
GT2
  CVT07_01605 [QPH93177.1]
  CVT07_06935 [QPH94147.1]
  CVT07_07015 [QPH94163.1]
  CVT07_07940 [QPH94338.1]
GT4
  CVT07_07070 [QPH94174.1]
  CVT07_06910 (PglA) [QPH94142.1]
  CVT07_07055 [QPH94171.1]
  CVT07_07045 [QPH94169.1]
  CVT07_06930 [QPH94146.1]
  CVT07_06925 [QPH94145.1]
  CVT07_06920 [QPH94144.1]
GT9
  CVT07_07020 (RfaQ) [QPH94164.1]
  CVT07_07075 (WaaF) [QPH94175.1]
  CVT07_07050 [QPH94170.1]
  CVT07_07005 (WaaC) [QPH94161.1]
GT19
  CVT07_02550 [QPH93352.1]
GT25
  CVT07_06940 [QPH94148.1]
GT28
  CVT07_04590 (MurG) [QPH93723.1]
GT30
  CVT07_05430 [QPH93872.1]
GT51
  CVT07_04640 (PbpC) [QPH93733.1]
  CVT07_05845 [QPH93948.1]
GT66
  CVT07_06915 [QPH94143.1]
  CVT07_06950 [QPH94150.1]
GT119
  CVT07_02170 [QPH93282.1]
  CVT07_04595 [QPH93724.1]
GTnc
  CVT07_08930 (PseG) [QPH94514.1]
  CVT07_07065 [QPH94173.1]
PL1
  CVT07_01625 [QPH93180.1]
CE11
  CVT07_07310 [QPH94219.1]